Tetrahydrofolate interconversion in Planotetraspora mira

Class: One-carbon metabolism. Proteins placed by automatic annotation (unreviewed entries).

Member: glycine hydroxymethyltransferase (EC 2.1.2.1). Genes: glyA_1 (Pmi06nite_08130, A0A8J3TKI3), glyA (Pmi06nite_44480, A0A8J3TRW5), glyA_2 (Pmi06nite_24270, A0A8J3X5X8)
  (6R)-5,10-methylene-5,6,7,8-tetrahydrofolate + glycine + H2O = (6S)-5,6,7,8-tetrahydrofolate + L-serine [RHEA:15481]
Member: methylenetetrahydrofolate reductase (NADH) (EC 1.5.1.54); methylenetetrahydrofolate reductase [NAD(P)H] (EC 1.5.1.20). Genes: Pmi06nite_02350 (A0A8J3X7M3)
  (6S)-5-methyl-5,6,7,8-tetrahydrofolate + NAD(+) = (6R)-5,10-methylene-5,6,7,8-tetrahydrofolate + NADH + H(+) [RHEA:19821]
Member: methenyltetrahydrofolate cyclohydrolase (EC 3.5.4.9); methylenetetrahydrofolate dehydrogenase (NADP(+)) (EC 1.5.1.5). Genes: folD_1 (Pmi06nite_09150, A0A8J3TI59), folD_2 (Pmi06nite_29870, A0A8J3TM22)
  (6R)-5,10-methenyltetrahydrofolate + H2O = (6R)-10-formyltetrahydrofolate + H(+) [RHEA:23700]
  (6R)-5,10-methylene-5,6,7,8-tetrahydrofolate + NADP(+) = (6R)-5,10-methenyltetrahydrofolate + NADPH [RHEA:22812]
